(S)-3-hydroxy-3-methylglutaryl-CoA degradation in Equus asinus

Class: Metabolic intermediate metabolism. Proteins placed by automatic annotation (unreviewed entries).

Sub-pathway: acetoacetate from (S)-3-hydroxy-3-methylglutaryl-CoA
Step 1 of 1: hydroxymethylglutaryl-CoA lyase (EC 4.1.3.4). Genes: HMGCL (A0A8C4L4R0), HMGCLL1 (A0A8C4PET0)
  (3S)-3-hydroxy-3-methylglutaryl-CoA = acetoacetate + acetyl-CoA [RHEA:24404]
